Organism: Shigella boydii CDC 3083-94. Proteins placed by automatic annotation (unreviewed entries).

Member: diguanylate cyclase (EC 2.7.7.65). Genes: SbBS512_E1077 (B2TXJ1)
  2 GTP = 3',3'-c-di-GMP + 2 diphosphate [RHEA:24898]

Pathway: 3',5'-cyclic di-GMP biosynthesis (purine metabolism) in Shigella boydii CDC 3083-94.
